Protoheme biosynthesis in Enemella evansiae

Class: Porphyrin-containing compound metabolism. Proteins placed by automatic annotation (unreviewed entries).

Member: coproporphyrinogen III oxidase (coproporphyrin-forming) (EC 1.3.3.15). Genes: hemG (CGZ94_00780, A0A255GNT3)
  coproporphyrinogen III + 3 O2 = coproporphyrin III + 3 H2O2 [RHEA:43436]
Member: coproporphyrin ferrochelatase (EC 4.99.1.9). Genes: cpfC (CGZ94_15660, A0A255G8C3)
  Fe-coproporphyrin III + 2 H(+) = coproporphyrin III + Fe(2+) [RHEA:49572]
